One subsystem of EMBL GEMs Acinetobacter kookii ANC 4667, a genome-scale metabolic model of Acinetobacter kookii ANC 4667: 53 reactions and 33 genes.
The model file names no subsystems; reactions are grouped by the subsystem or pathway that their identifiers have in BiGG, VMH, KEGG or MetaCyc, so a group may be only a fragment of its pathway.

reaction | equation | compartment | EC | gene rule | PMID
2 Phosphoglycolate transport inout via proton symport | H+ [extracellular space] + 2-Phosphoglycolate [extracellular space] <=> 2-Phosphoglycolate [cytosol] + H+ [cytosol] | several | - | - | -
Agmatine/putrescine antiporter (periplasm) | Putrescine [cytosol] + Agmatine [periplasm] <=> Agmatine [cytosol] + Putrescine [periplasm] | several | - | WP_092819640.1 | -
L asparagine reversible transport via proton symport | L-Asparagine [extracellular space] + H+ [extracellular space] <=> L-Asparagine [cytosol] + H+ [cytosol] | several | - | - | -
L aspartate reversible transport via proton symport | L-Aspartate [extracellular space] + H+ [extracellular space] <=> L-Aspartate [cytosol] + H+ [cytosol] | several | - | WP_092818662.1 | -
Butanesulfonate transport via ABC system | ATP [cytosol] + H2O [cytosol] + Butanesulfonate [extracellular space] => ADP [cytosol] + H+ [cytosol] + Phosphate [cytosol] + Butanesulfonate [cytosol] | several | - | - | -
Cadminum transport out via antiport | Cadmium [cytosol] + H+ [extracellular space] + Potassium [extracellular space] => H+ [cytosol] + Potassium [cytosol] + Cadmium [extracellular space] | several | - | WP_092820220.1 | -
Citrate transport in via Mn complex | Citrate [extracellular space] + H+ [extracellular space] + Mn2+ [extracellular space] => Citrate [cytosol] + H+ [cytosol] + Mn2+ [cytosol] | several | - | - | -
Chromate transport out via proton antiport | H+ [extracellular space] + Chromate [cytosol] => H+ [cytosol] + Chromate [extracellular space] | several | - | WP_092818584.1 | -
Diacetyl transport out via proton antiport | H+ [extracellular space] + Diacetyl [cytosol] => H+ [cytosol] + Diacetyl [extracellular space] | several | - | - | -
D-alanine transport via proton symport | D-Alanine [extracellular space] + H+ [extracellular space] <=> D-Alanine [cytosol] + H+ [cytosol] | several | - | WP_092818673.1 | -
D-serine transport via proton symport | H+ [extracellular space] + D-Serine [extracellular space] <=> H+ [cytosol] + D-Serine [cytosol] | several | - | WP_092818673.1 | -
Ethanesulfonate transport via ABC system | ATP [cytosol] + H2O [cytosol] + Ethanesulfonate [extracellular space] => ADP [cytosol] + H+ [cytosol] + Phosphate [cytosol] + Ethanesulfonate [cytosol] | several | - | - | -
Iron (II) transport via ABC system | ATP [cytosol] + H2O [cytosol] + Fe2+ [extracellular space] => ADP [cytosol] + Fe2+ [cytosol] + H+ [cytosol] + Phosphate [cytosol] | several | - | WP_092818592.1 or WP_092819199.1 | -
Ferric iron uptake, plasma membrane | Fe3+ [extracellular space] => Fe3+ [cytosol] | several | - | WP_092818912.1 | -
Iron  III  dicitrate transport via ABC system | ATP [cytosol] + H2O [cytosol] + 2 Citrate [extracellular space] + Fe3+ [extracellular space] => ADP [cytosol] + 2 Citrate [cytosol] + Fe3+ [cytosol] + H+ [cytosol] + Phosphate [cytosol] | several | - | WP_092820389.1 | -
D-gluconate transport via proton symport, reversible | D-Gluconate [extracellular space] + H+ [extracellular space] <=> D-Gluconate [cytosol] + H+ [cytosol] | several | - | - | -
L glutamate transport via proton symport  reversible | L-Glutamate [extracellular space] + H+ [extracellular space] <=> L-Glutamate [cytosol] + H+ [cytosol] | several | - | WP_092818662.1 or WP_092820754.1 | -
Glycine betaine transport via proton symport, reversible | Glycine betaine [extracellular space] + H+ [extracellular space] <=> Glycine betaine [cytosol] + H+ [cytosol] | several | - | - | -
Hexadecanoate transport via proton symport | H+ [periplasm] + Hexadecanoate (n-C16:0) [periplasm] => H+ [cytosol] + Hexadecanoate (n-C16:0) [cytosol] | several | - | WP_092820098.1 | -
Hexanesulfonate transport via ABC system | ATP [cytosol] + H2O [cytosol] + Hexanesulfonate [extracellular space] => ADP [cytosol] + H+ [cytosol] + Phosphate [cytosol] + Hexanesulfonate [cytosol] | several | - | - | -
L histidine reversible transport via proton symport | H+ [extracellular space] + L-Histidine [extracellular space] <=> H+ [cytosol] + L-Histidine [cytosol] | several | - | WP_092819640.1 or WP_092819914.1 | -
L isoleucine reversible transport via proton symport | H+ [extracellular space] + L-Isoleucine [extracellular space] <=> H+ [cytosol] + L-Isoleucine [cytosol] | several | - | WP_092818162.1 | -
Isethionate transport via ABC system | ATP [cytosol] + H2O [cytosol] + Isethionate [extracellular space] => ADP [cytosol] + H+ [cytosol] + Phosphate [cytosol] + Isethionate [cytosol] | several | - | - | -
Potassium transport via uniport (facilitated diffusion) | Potassium [extracellular space] => Potassium [cytosol] | several | - | WP_092818383.1 | -
L leucine reversible transport via proton symport | H+ [extracellular space] + L-Leucine [extracellular space] <=> H+ [cytosol] + L-Leucine [cytosol] | several | - | WP_092818162.1 | -
L-leucine transport in via sodium symport | L-Leucine [periplasm] + Sodium [periplasm] <=> L-Leucine [cytosol] + Sodium [cytosol] | several | - | WP_092818162.1 | -
L lysine transport out via proton antiport reversible | L-Lysine [cytosol] + H+ [extracellular space] => H+ [cytosol] + L-Lysine [extracellular space] | several | - | WP_092818666.1 | -
L-methionine transport via ABC system | ATP [cytosol] + H2O [cytosol] + L-Methionine [extracellular space] => ADP [cytosol] + H+ [cytosol] + L-Methionine [cytosol] + Phosphate [cytosol] | several | - | (WP_092819287.1 and WP_092819290.1 and WP_092819369.1) or (WP_092819287.1 and WP_092819369.1 and WP_092819370.1) | -
L methionine S oxide transport via ABC system | ATP [cytosol] + H2O [cytosol] + L Methionine S oxide [extracellular space] => ADP [cytosol] + H+ [cytosol] + Phosphate [cytosol] + L Methionine S oxide [cytosol] | several | - | WP_092819287.1 and WP_092819369.1 and WP_092819370.1 | -
Magnesium transport in/out via permease (no H+) | Magnesium [extracellular space] => Magnesium [cytosol] | several | - | WP_092819147.1 | -
Sodium proton antiporter (H:NA is 2) | Sodium [cytosol] + 2 H+ [extracellular space] => 2 H+ [cytosol] + Sodium [extracellular space] | several | - | WP_092820239.1 | -
Nickel transport via ABC system | ATP [cytosol] + H2O [cytosol] + Nickel [extracellular space] => ADP [cytosol] + H+ [cytosol] + Nickel [cytosol] + Phosphate [cytosol] | several | 3.6.3.24 | - | -
O-antigen unit (O5) translocase | H+ [periplasm] + Undecaprenyl diphosphate galactose-rhamnose-mannose-abequose-acetyl [cytosol] => H+ [cytosol] + Undecaprenyl diphosphate galactose-rhamnose-mannose-abequose-acetyl [periplasm] | several | - | - | -
O-antigen unit (O5) translocase | Undecaprenyl diphosphate galactose-rhamnose-mannose-abequose-acetyl [periplasm] => Undecaprenyl diphosphate galactose-rhamnose-mannose-abequose-acetyl [extracellular space] | several | - | - | -
Octadecanoate transport via proton symport | H+ [periplasm] + Octadecanoate (n-C18:0) [periplasm] => H+ [cytosol] + Octadecanoate (n-C18:0) [cytosol] | several | - | WP_092820912.1 | -
Octadecenoate transport via proton symport | H+ [periplasm] + Octadecenoate (n-C18:1) [periplasm] => H+ [cytosol] + Octadecenoate (n-C18:1) [cytosol] | several | - | WP_092820912.1 | -
L phenylalanine reversible transport via proton symport | H+ [extracellular space] + L-Phenylalanine [extracellular space] <=> H+ [cytosol] + L-Phenylalanine [cytosol] | several | - | WP_092819640.1 | -
Phosphate transport via ABC system | ATP [cytosol] + H2O [cytosol] + Phosphate [extracellular space] => ADP [cytosol] + H+ [cytosol] + 2 Phosphate [cytosol] | several | 3.6.3.27 | WP_092818562.1 or (WP_092818562.1 and WP_092818563.1 and WP_092818564.1 and WP_092818565.1) | -
Phosphate transport in/out via three Na+ symporter | 3 Sodium [extracellular space] + Phosphate [extracellular space] => 3 Sodium [cytosol] + Phosphate [cytosol] | several | - | WP_092819545.1 | -
SKMt2 | H+ [extracellular space] + Shikimate [extracellular space] <=> H+ [cytosol] + Shikimate [cytosol] | several | - | WP_092820416.1 | -
Sulfate transport in via proton symport | H+ [extracellular space] + Sulfate [extracellular space] => H+ [cytosol] + Sulfate [cytosol] | several | - | WP_092818951.1 or WP_092819085.1 or WP_092819626.1 | -
Sulfur diffusion | Sulfur [extracellular space] <=> Sulfur [cytosol] | several | - | none (spontaneous) | -
Sulfoacetate transport via ABC system | ATP [cytosol] + H2O [cytosol] + Sulfoacetate [extracellular space] => ADP [cytosol] + H+ [cytosol] + Phosphate [cytosol] + Sulfoacetate [cytosol] | several | - | - | -
Sulfate transport via ABC system | ATP [cytosol] + H2O [cytosol] + Sulfate [extracellular space] => ADP [cytosol] + H+ [cytosol] + Phosphate [cytosol] + Sulfate [cytosol] | several | 3.6.3.25 | WP_092819626.1 | -
L tryptophan reversible transport via proton symport | H+ [extracellular space] + L-Tryptophan [extracellular space] <=> H+ [cytosol] + L-Tryptophan [cytosol] | several | - | WP_092819640.1 | -
Thiosulfate transport via ABC system | ATP [cytosol] + H2O [cytosol] + Thiosulfate [extracellular space] => ADP [cytosol] + H+ [cytosol] + Phosphate [cytosol] + Thiosulfate [cytosol] | several | 3.6.3.25 | WP_092819626.1 | -
L tyrosine reversible transport via proton symport | H+ [extracellular space] + L-Tyrosine [extracellular space] <=> H+ [cytosol] + L-Tyrosine [cytosol] | several | - | WP_092819640.1 | -
Uracil transport in via proton symport | H+ [extracellular space] + Uracil [extracellular space] => H+ [cytosol] + Uracil [cytosol] | several | - | WP_092820117.1 | -
L valine reversible transport via proton symport | H+ [extracellular space] + L-Valine [extracellular space] <=> H+ [cytosol] + L-Valine [cytosol] | several | - | WP_092818162.1 | -
Xanthine transport in via proton symport | H+ [extracellular space] + Xanthine [extracellular space] => H+ [cytosol] + Xanthine [cytosol] | several | - | WP_092820396.1 | -
Zinc transport out via antiport | Zinc [cytosol] + H+ [extracellular space] + Potassium [extracellular space] => H+ [cytosol] + Potassium [cytosol] + Zinc [extracellular space] | several | - | WP_092820220.1 | -
Butanediol transport inout via proton symport | H+ [extracellular space] + R R 2 3 Butanediol [extracellular space] => H+ [cytosol] + R R 2 3 Butanediol [cytosol] | several | - | - | -
R R  butanediol transport | R R 2 3 Butanediol [cytosol] <=> R R 2 3 Butanediol [extracellular space] | several | - | - | -

Genes: WP_092819640.1, WP_092818662.1, WP_092820220.1, WP_092818584.1, WP_092818673.1, WP_092818592.1, WP_092819199.1, WP_092818912.1, WP_092820389.1, WP_092820754.1, WP_092820098.1, WP_092819914.1, WP_092818162.1, WP_092818383.1, WP_092818666.1, WP_092819287.1, WP_092819290.1, WP_092819369.1, WP_092819370.1, WP_092819147.1, WP_092820239.1, WP_092820912.1, WP_092818562.1, WP_092818563.1, WP_092818564.1, WP_092818565.1, WP_092819545.1, WP_092820416.1, WP_092818951.1, WP_092819085.1, WP_092819626.1, WP_092820117.1, WP_092820396.1

Subsystem: Transport